Glutathione biosynthesis in Alitibacter langaaensis DSM 22999

Class: Sulfur metabolism. Proteins placed by automatic annotation (unreviewed entries).

Sub-pathway: glutathione from L-cysteine and L-glutamate
Step 1 of 2: glutamate--cysteine ligase (EC 6.3.2.2); glutathione synthase (EC 6.3.2.3). Genes: gshAB (C8D76_10188, A0A2U0TGR1)
  L-cysteine + L-glutamate + ATP = gamma-L-glutamyl-L-cysteine + ADP + phosphate + H(+) [RHEA:13285]
  gamma-L-glutamyl-L-cysteine + glycine + ATP = glutathione + ADP + phosphate + H(+) [RHEA:13557]
